Xylan degradation in Aspergillus ruber CBS 135680

Class: Glycan degradation. Proteins placed by automatic annotation (unreviewed entries).

Other members. Genes: EURHEDRAFT_468207 (A0A017RZL4), EURHEDRAFT_467738 (A0A017RZT4), EURHEDRAFT_400899 (A0A017SKJ3), EURHEDRAFT_447681 (A0A017SPA7)
